Organism: Dichanthelium oligosanthes
Source: PlantRegMap
Method: promoter scan with the factor's binding motif, no further support

Genes with the motif in their promoter (272):
Do021428.1, Do007207.1, Do019228.1, Do004419.1, Do019845.1, Do028859.1, Do002373.1, Do013177.1, Do001758.1, Do004596.1, Do026016.1, Do026648.1, Do021871.1, Do016360.1, Do016684.1, Do005526.1, Do025215.1, Do020834.1, Do026871.1, Do021122.1, Do004929.1, Do015327.1, Do027630.1, Do008732.1, Do009143.1,
Do002343.1, Do011751.1, Do008692.1, Do005676.1, Do012449.1, Do009792.1, Do004136.1, Do029335.1, Do006167.1, Do028286.1, Do007057.1, Do012957.1, Do024264.1, Do023988.1, Do012710.1, Do025826.1, Do013734.1, Do020013.1, Do017579.1, Do018638.1, Do025195.1, Do005400.1, Do017470.1, Do021951.1, Do027403.1,
Do006039.1, Do008970.1, Do018828.1, Do011069.1, Do023372.1, Do026678.1, Do028146.1, Do001131.1, Do011763.1, Do028106.1, Do021394.1, Do021622.1, Do007017.1, Do010438.1, Do006323.1, Do002967.1, Do019826.1, Do026630.1, Do008982.1, Do010594.1, Do014171.1, Do000630.1, Do006374.1, Do011273.1, Do017146.1,
Do026269.1, Do026934.1, Do028202.1, Do018413.1, Do009524.1, Do022566.1, Do003745.1, Do011431.1, Do006322.1, Do010492.1, Do001359.1, Do022513.1, Do006677.1, Do011086.1, Do024886.1, Do011955.1, Do000339.1, Do012416.1, Do021552.1, Do022198.1, Do010237.1, Do027804.1, Do010041.1, Do020595.1, Do028347.1,
Do001890.1, Do027002.1, Do015987.1, Do001337.1, Do020838.1, Do023745.1, Do010772.1, Do028816.1, Do012713.1, Do015923.1, Do003664.1, Do016762.1, Do000865.1, Do002377.1, Do022053.1, Do026363.1, Do008485.1, Do003941.1, Do017989.1, Do003158.1, Do008687.1, Do026221.1, Do003462.1, Do026834.1, Do013169.1,
Do027740.1, Do013342.1, Do026895.1, Do010607.1, Do029379.1, Do027514.1, Do017943.1, Do017512.1, Do024286.1, Do028590.1, Do022029.1, Do027183.1, Do022214.1, Do018710.1, Do007643.1, Do006451.1, Do018386.1, Do008443.1, Do010236.1, Do005511.1, Do007719.1, Do006271.1, Do024308.1, Do024244.1, Do015554.1,
Do030119.1, Do021121.1, Do016033.1, Do015437.1, Do015975.1, Do002350.1, Do016117.1, Do003974.1, Do022346.1, Do005138.1, Do008046.1, Do003630.1, Do011062.1, Do028821.1, Do027211.1, Do005754.1, Do029856.1, Do027875.1, Do018047.1, Do021822.1, Do017396.1, Do003249.1, Do007911.1, Do021051.1, Do002547.1,
Do009308.1, Do029955.1, Do018076.1, Do003684.1, Do015417.1, Do027974.1, Do021076.1, Do010071.1, Do004767.1, Do021519.1, Do002901.1, Do028143.1, Do020064.1, Do025553.1, Do014941.1, Do025654.1, Do026967.1, Do028941.1, Do023017.1, Do027625.1, Do022352.1, Do022785.1, Do017777.1, Do008739.1, Do019531.1,
Do027063.1, Do001677.1, Do004909.1, Do029894.1, Do022358.1, Do010027.1, Do029438.1, Do024149.1, Do007345.1, Do020322.1, Do008135.1, Do021289.1, Do015144.1, Do028877.1, Do002360.1, Do022916.1, Do011601.1, Do023717.1, Do018963.1, Do027946.1, Do027112.1, Do024999.1, Do006373.1, Do014220.1, Do007004.1,
Do016633.1, Do023168.1, Do018364.1, Do009098.1, Do026270.1, Do024474.1, Do004368.1, Do010147.1, Do012341.1, Do029730.1, Do011201.1, Do006127.1, Do024356.1, Do023966.1, Do023337.1, Do012074.1, Do022944.1, Do006471.1, Do003944.1, Do015015.1, Do010794.1, Do008636.1, Do008181.1, Do003284.1, Do021793.1,
Do001001.1, Do010396.1, Do027510.1, Do026922.1, Do019658.1, Do005583.1, Do029105.1, Do006245.1, Do008790.1, Do016451.1, Do022147.1, Do027376.1, Do012735.1, Do021379.1, Do007445.1, Do022852.1, Do012057.1, Do025741.1, Do010169.1, Do016608.1, Do024498.1, Do019492.1

Regulon: Do013671.1 targets
